Organism: Gramella jeungdoensis. Proteins placed by automatic annotation (unreviewed entries).

Sub-pathway: IMP from 5-formamido-1-(5-phospho-D-ribosyl)imidazole-4-carboxamide
Step 1 of 1: IMP cyclohydrolase (EC 3.5.4.10); phosphoribosylaminoimidazolecarboxamide formyltransferase (EC 2.1.2.3). Genes: purH (E2488_06495, A0A4Y8AUX7)
  IMP + H2O = 5-formamido-1-(5-phospho-D-ribosyl)imidazole-4-carboxamide [RHEA:18445]
  (6R)-10-formyltetrahydrofolate + 5-amino-1-(5-phospho-beta-D-ribosyl)imidazole-4-carboxamide = 5-formamido-1-(5-phospho-D-ribosyl)imidazole-4-carboxamide + (6S)-5,6,7,8-tetrahydrofolate [RHEA:22192]

Sub-pathway: N(1)-(5-phospho-D-ribosyl)glycinamide from 5-phospho-alpha-D-ribose 1-diphosphate
Step 2 of 2: phosphoribosylamine--glycine ligase (EC 6.3.4.13). Genes: purD (E2488_10925, A0A4Y8AT62)
  5-phospho-beta-D-ribosylamine + glycine + ATP = N(1)-(5-phospho-beta-D-ribosyl)glycinamide + ADP + phosphate + H(+) [RHEA:17453]

Sub-pathway: N(2)-formyl-N(1)-(5-phospho-D-ribosyl)glycinamide from N(1)-(5-phospho-D-ribosyl)glycinamide (10-formyl THF route)
Step 1 of 1: phosphoribosylglycinamide formyltransferase 1 (EC 2.1.2.2). Genes: purN (E2488_09705, A0A4Y8ASF5)
  N(1)-(5-phospho-beta-D-ribosyl)glycinamide + (6R)-10-formyltetrahydrofolate = N(2)-formyl-N(1)-(5-phospho-beta-D-ribosyl)glycinamide + (6S)-5,6,7,8-tetrahydrofolate + H(+) [RHEA:15053]

Sub-pathway: 5-amino-1-(5-phospho-D-ribosyl)imidazole from N(2)-formyl-N(1)-(5-phospho-D-ribosyl)glycinamide
Step 1 of 2: phosphoribosylformylglycinamidine synthase (EC 6.3.5.3). Genes: purL (E2488_03030, A0A4Y8AWB8)
  N(2)-formyl-N(1)-(5-phospho-beta-D-ribosyl)glycinamide + L-glutamine + ATP + H2O = 2-formamido-N(1)-(5-O-phospho-beta-D-ribosyl)acetamidine + L-glutamate + ADP + phosphate + H(+) [RHEA:17129]
Step 2 of 2: phosphoribosylformylglycinamidine cyclo-ligase (EC 6.3.3.1). Genes: E2488_13240 (A0A4Y8AS11)
  2-formamido-N(1)-(5-O-phospho-beta-D-ribosyl)acetamidine + ATP = 5-amino-1-(5-phospho-beta-D-ribosyl)imidazole + ADP + phosphate + H(+) [RHEA:23032]

Sub-pathway: 5-amino-1-(5-phospho-D-ribosyl)imidazole-4-carboxylate from 5-amino-1-(5-phospho-D-ribosyl)imidazole (N5-CAIR route)
Step 1 of 2: 5-(carboxyamino)imidazole ribonucleotide synthase (EC 6.3.4.18). Genes: purK (E2488_13320, A0A4Y8AP59)
  5-amino-1-(5-phospho-beta-D-ribosyl)imidazole + hydrogencarbonate + ATP = 5-carboxyamino-1-(5-phospho-D-ribosyl)imidazole + ADP + phosphate + 2 H(+) [RHEA:19317]
Step 2 of 2: 5-(carboxyamino)imidazole ribonucleotide mutase (EC 5.4.99.18). Genes: purE (E2488_13315, A0A4Y8AP86)
  5-carboxyamino-1-(5-phospho-D-ribosyl)imidazole + H(+) = 5-amino-1-(5-phospho-D-ribosyl)imidazole-4-carboxylate [RHEA:13193]

Sub-pathway: 5-amino-1-(5-phospho-D-ribosyl)imidazole-4-carboxamide from 5-amino-1-(5-phospho-D-ribosyl)imidazole-4-carboxylate
Step 1 of 2: phosphoribosylaminoimidazolesuccinocarboxamide synthase (EC 6.3.2.6). Genes: purC (E2488_08020, A0A4Y8AUB1)
  5-amino-1-(5-phospho-D-ribosyl)imidazole-4-carboxylate + L-aspartate + ATP = (2S)-2-[5-amino-1-(5-phospho-beta-D-ribosyl)imidazole-4-carboxamido]succinate + ADP + phosphate + 2 H(+) [RHEA:22628]
Step 2 of 2: adenylosuccinate lyase (EC 4.3.2.2). Genes: purB (E2488_00145, A0A4Y8AUW9)
  (2S)-2-[5-amino-1-(5-phospho-beta-D-ribosyl)imidazole-4-carboxamido]succinate = 5-amino-1-(5-phospho-beta-D-ribosyl)imidazole-4-carboxamide + fumarate [RHEA:23920]
  N(6)-(1,2-dicarboxyethyl)-AMP = fumarate + AMP [RHEA:16853]

Pathway: IMP biosynthesis via de novo pathway (purine metabolism) in Gramella jeungdoensis.
